7,8-dihydroneopterin triphosphate biosynthesis in Billgrantia montanilacus

Class: Cofactor biosynthesis. Proteins placed by automatic annotation (unreviewed entries).

Sub-pathway: 7,8-dihydroneopterin triphosphate from GTP
Step 1 of 1: GTP cyclohydrolase I (EC 3.5.4.16). Genes: folE2 (DU505_07360, A0A368TZ94), folE (DU505_04055, A0A368U4Q2)
  GTP + H2O = 7,8-dihydroneopterin 3'-triphosphate + formate + H(+) [RHEA:17473]
